Cell cycle organisation > organellar DNA replication > type-Ia DNA topoisomerase
Oryza sativa Kitaake, MapMan bin assignment (PLAZA 5.0)

Identifier: 13.5.4
Parent bin: Cell cycle organisation > organellar DNA replication

Genes assigned to this bin (2):
- OsKitaake02g167700
- OsKitaake06g115900
